Pathway: Sulfur relay system - Mycoplasma tullyi
KEGG pathway mtuy04122
Organism: Mycoplasma tullyi (Prokaryotes > Bacteria > Mycoplasmatota > Mycoplasma)
Projected from a reference pathway through KEGG orthologs, so not all of it need apply to this organism.
Class: Genetic Information Processing > Folding, sorting and degradation

Ubiquitin and ubiquitin-like proteins (Ubls) are signalling messengers that control many cellular functions, such as cell proliferation, apoptosis, and DNA repair. It is suggested that Ub-protein modification evolved from prokaryotic sulfurtransfer systems. Molybdenum cofactor (Moco) and thiamin are sulfur-containing cofactors whose biosynthesis includes a key sulfur transfer step that uses unique sulfur carrier proteins, MoaD and ThiS. Ubiquitin, MoaD, and ThiS are all structurally related proteins whose C-termini are activated through adenylation by homologous E1-like enzymes. s2T biosynthesis may share similar chemistry with Moco and thiamin synthesis. In Saccharomyces cerevisiae, Urm1 and Uba4 function as part of a ubl protein conjugation system, though they have sequence homology to bacterial sulfur-transfer enzymes and the ability to function in sulfur transfer.

[Genes]
mnmA (H3143_00535): tRNA 2-thiouridine(34) synthase MnmA [K00566; EC 2.8.1.13]
thiI (H3143_02485): tRNA 4-thiouridine(8) synthase ThiI [K03151; EC 2.8.1.4]
